Pentose phosphate pathway in Serpentinimonas maccroryi

Class: Carbohydrate degradation. Proteins placed by automatic annotation (unreviewed entries).

Sub-pathway: D-ribose 5-phosphate from D-ribulose 5-phosphate (non-oxidative stage)
Step 1 of 1: ribose-5-phosphate isomerase (EC 5.3.1.6). Genes: rpiA (SMCB_1358, A0A060NM03)
  aldehydo-D-ribose 5-phosphate = D-ribulose 5-phosphate [RHEA:14657]

Sub-pathway: D-glyceraldehyde 3-phosphate and beta-D-fructose 6-phosphate from D-ribose 5-phosphate and D-xylulose 5-phosphate (non-oxidative stage)
Step 2 of 3: transaldolase (EC 2.2.1.2). Genes: SMCB_1022 (A0A060NPF3)
  D-sedoheptulose 7-phosphate + D-glyceraldehyde 3-phosphate = D-erythrose 4-phosphate + beta-D-fructose 6-phosphate [RHEA:17053]

Sub-pathway: D-ribulose 5-phosphate from D-glucose 6-phosphate (oxidative stage)
Step 1 of 3: glucose-6-phosphate dehydrogenase (NADP(+)) (EC 1.1.1.49); glucose-6-phosphate dehydrogenase [NAD(P)(+)] (EC 1.1.1.363). Genes: zwf (SMCB_1038, A0A060NL70)
  D-glucose 6-phosphate + NADP(+) = 6-phospho-D-glucono-1,5-lactone + NADPH + H(+) [RHEA:15841]
